Propanoyl-CoA degradation in Croceibacterium salegens

Class: Metabolic intermediate metabolism. Proteins placed by automatic annotation (unreviewed entries).

Sub-pathway: succinyl-CoA from propanoyl-CoA
Step 1 of 3: propionyl-CoA carboxylase (EC 6.4.1.3). Genes: GRI89_12465 (A0A6I4T111)
  propanoyl-CoA + hydrogencarbonate + ATP = (S)-methylmalonyl-CoA + ADP + phosphate + H(+) [RHEA:23720]
